Peptidoglycan biosynthesis in Allobogoriella caseilytica

Class: Cell wall biogenesis. Proteins placed by automatic annotation (unreviewed entries).

Member: D-alanine--D-alanine ligase (EC 6.3.2.4). Genes: ddl (EDD31_0294, A0A3N2B9L6), ddl (EDD31_1304, A0A3N2BCG3), ddl (EDD31_2787, A0A3N2BGM3)
  2 D-alanine + ATP = D-alanyl-D-alanine + ADP + phosphate + H(+) [RHEA:11224]
Member: UDP-N-acetylmuramate dehydrogenase (EC 1.3.1.98). Genes: murB (EDD31_1890, A0A3N2BEN9)
  UDP-N-acetyl-alpha-D-muramate + NADP(+) = UDP-N-acetyl-3-O-(1-carboxyvinyl)-alpha-D-glucosamine + NADPH + H(+) [RHEA:12248]
Member: UDP-N-acetylmuramoyl-L-alanine--D-glutamate ligase (EC 6.3.2.9). Genes: murD (EDD31_0179, A0A3N2B9B3)
  UDP-N-acetyl-alpha-D-muramoyl-L-alanine + D-glutamate + ATP = UDP-N-acetyl-alpha-D-muramoyl-L-alanyl-D-glutamate + ADP + phosphate + H(+) [RHEA:16429]
Member: UDP-N-acetylglucosamine 1-carboxyvinyltransferase (EC 2.5.1.7). Genes: murA (EDD31_0300, A0A3N2B9N2)
  phosphoenolpyruvate + UDP-N-acetyl-alpha-D-glucosamine = UDP-N-acetyl-3-O-(1-carboxyvinyl)-alpha-D-glucosamine + phosphate [RHEA:18681]
Member: UDP-N-acetylmuramate--L-alanine ligase (EC 6.3.2.8). Genes: murC (EDD31_0176, A0A3N2B9F9)
  UDP-N-acetyl-alpha-D-muramate + L-alanine + ATP = UDP-N-acetyl-alpha-D-muramoyl-L-alanine + ADP + phosphate + H(+) [RHEA:23372]
Member: UDP-N-acetylmuramoyl-tripeptide--D-alanyl-D-alanine ligase (EC 6.3.2.10). Genes: murF (EDD31_0181, A0A3N2B9A1)
  D-alanyl-D-alanine + UDP-N-acetyl-alpha-D-muramoyl-L-alanyl-gamma-D-glutamyl-meso-2,6-diaminopimelate + ATP = UDP-N-acetyl-alpha-D-muramoyl-L-alanyl-gamma-D-glutamyl-meso-2,6-diaminopimeloyl-D-alanyl-D-alanine + ADP + phosphate + H(+) [RHEA:28374]
Member: phospho-N-acetylmuramoyl-pentapeptide-transferase (EC 2.7.8.13). Genes: mraY (EDD31_0180, A0A3N2B9M9)
  UDP-N-acetyl-alpha-D-muramoyl-L-alanyl-gamma-D-glutamyl-meso-2,6-diaminopimeloyl-D-alanyl-D-alanine + di-trans,octa-cis-undecaprenyl phosphate = di-trans,octa-cis-undecaprenyl diphospho-N-acetyl-alpha-D-muramoyl-L-alanyl-D-glutamyl-meso-2,6-diaminopimeloyl-D-alanyl-D-alanine + UMP [RHEA:28386]
Member: undecaprenyldiphospho-muramoylpentapeptide beta-N-acetylglucosaminyltransferase (EC 2.4.1.227). Genes: murG (EDD31_0177, A0A3N2B986)
  di-trans,octa-cis-undecaprenyl diphospho-N-acetyl-alpha-D-muramoyl-L-alanyl-D-glutamyl-meso-2,6-diaminopimeloyl-D-alanyl-D-alanine + UDP-N-acetyl-alpha-D-glucosamine = di-trans,octa-cis-undecaprenyl diphospho-[N-acetyl-alpha-D-glucosaminyl-(1->4)]-N-acetyl-alpha-D-muramoyl-L-alanyl-D-glutamyl-meso-2,6-diaminopimeloyl-D-alanyl-D-alanine + UDP + H(+) [RHEA:31227]
Other members. Genes: murE (EDD31_0182, A0A3N2B9R5)
